# Protein translocation > chloroplast > thylakoid membrane SRP insertion system > SRP receptor protein (cpFtsY)

Organism: Miscanthus sinensis
Source: MapMan bin assignment (PLAZA 5.0)

Genes assigned to this bin (2):
- Misin06G395200
- Misin05G385300

Identifier: 23.1.7.4
Parent bin: Protein translocation > chloroplast > thylakoid membrane SRP insertion system
